A KEGG organism pathway
Organism: Zobellella denitrificans (Prokaryotes > Bacteria > other Gammaproteobacteria > Zobellella)
The steps and any description are KEGG's general ones. This genome's genes are matched to them by orthology.

## Reaction sequence 1
1) Phosphatidate => CDP-diacylglycerol. CTP + Phosphatidate <=> Diphosphate + CDP-diacylglycerol (R01799, EC 2.7.7.41). Catalysed by phosphatidate cytidylyltransferase: AN401_12845.
2) CDP-diacylglycerol => Phosphatidylserine. CDP-diacylglycerol + L-Serine <=> CMP + Phosphatidylserine (R01800, EC 2.7.8.8). Catalysed by CDP-diacylglycerol---serine O-phosphatidyltransferase: pssA (AN401_18555).
3) Phosphatidylserine => Phosphatidylethanolamine. Phosphatidylserine <=> Phosphatidylethanolamine + CO2 (R02055, EC 4.1.1.65). Catalysed by phosphatidylserine decarboxylase: AN401_03555.

## Further reactions
- 1,2-Diacyl-sn-glycerol => Phosphatidate. ATP + 1,2-Diacyl-sn-glycerol <=> ADP + Phosphatidate (R02240, EC 2.7.1.107). Catalysed by diacylglycerol kinase (ATP): AN401_06920.
- sn-Glycero-3-phosphocholine => sn-Glycerol 3-phosphate + Choline. sn-Glycero-3-phosphocholine + H2O <=> Choline + sn-Glycerol 3-phosphate (R01030, EC 3.1.4.46). Catalysed by glycerophosphoryl diester phosphodiesterase: AN401_14050, AN401_16915.
- sn-Glycerol 3-phosphate <=> Glycerone phosphate. sn-Glycerol 3-phosphate + NAD+ <=> Glycerone phosphate + NADH + H+ (R00842, EC 1.1.1.94). Catalysed by glycerol-3-phosphate dehydrogenase (NAD(P)+): AN401_18240.
- 1-Acyl-sn-glycerol 3-phosphate => Phosphatidate. Phosphatidate + CoA <=> 1-Acyl-sn-glycerol 3-phosphate + Acyl-CoA (R02241, EC 2.3.1.51). Catalysed by 1-acyl-sn-glycerol-3-phosphate acyltransferase: AN401_16190.
- sn-Glycerol 3-phosphate <=> Glycerone phosphate. sn-Glycerol 3-phosphate + NADP+ <=> Glycerone phosphate + NADPH + H+ (R00844, EC 1.1.1.94). Catalysed by glycerol-3-phosphate dehydrogenase (NAD(P)+): AN401_18240.
- sn-Glycerol 3-phosphate <=> Glycerone phosphate. sn-Glycerol 3-phosphate + FAD <=> Glycerone phosphate + FADH2 (R00848, EC 1.1.5.3). Catalysed by glycerol-3-phosphate dehydrogenase: AN401_07960, glpD (AN401_08680).
- sn-Glycerol 3-phosphate => 1-Acyl-sn-glycerol 3-phosphate. Acyl phosphate + sn-Glycerol 3-phosphate <=> 1-Acyl-sn-glycerol 3-phosphate + Orthophosphate (R12241, EC 2.3.1.275). Catalysed by acyl phosphate:glycerol-3-phosphate acyltransferase: AN401_01955.
- sn-Glycero-3-phosphoethanolamine => Ethanolamine + sn-Glycerol 3-phosphate. sn-Glycero-3-phosphoethanolamine + H2O <=> Ethanolamine + sn-Glycerol 3-phosphate (R01470, EC 3.1.4.46). Catalysed by glycerophosphoryl diester phosphodiesterase: AN401_14050, AN401_16915.
- CDP-diacylglycerol => Phosphatidylglycerophosphate. CDP-diacylglycerol + sn-Glycerol 3-phosphate <=> CMP + Phosphatidylglycerophosphate (R01801, EC 2.7.8.5). Catalysed by CDP-diacylglycerol---glycerol-3-phosphate 3-phosphatidyltransferase: AN401_05405.
- Phosphatidylglycerophosphate => Phosphatidylglycerol. Phosphatidylglycerophosphate + H2O <=> Phosphatidylglycerol + Orthophosphate (R02029, EC 3.1.3.27). Catalysed by phosphatidylglycerophosphatase A: AN401_04230; phosphatidylglycerophosphatase B: AN401_10920.
- Phosphatidylglycerol => Cardiolipin. 2 Phosphatidylglycerol <=> Cardiolipin + Glycerol (R07390, EC 2.7.8.-). Catalysed by cardiolipin synthase A/B: AN401_01105, cls (AN401_13035).

## Other genes on the map
- AN401_00635: lysophospholipase [K01048; EC 3.1.1.5]
- AN401_07010: phosphorylcholine phosphatase [K21830; EC 3.1.3.75]

The pathway described above: Glycerophospholipid metabolism - Zobellella denitrificans
KEGG pathway zdf00564
Class: Metabolism > Lipid metabolism

## Modules complete in this genome
- Phosphatidylethanolamine (PE) biosynthesis, PA => PS => PE (M00093)
